Hydrogen sulfide biosynthesis in Nocardia panacis

Class: Sulfur metabolism. Proteins placed by automatic annotation (unreviewed entries).

Sub-pathway: sulfite from sulfate
Step 1 of 3: sulfate adenylyltransferase (EC 2.7.7.4); adenylyl-sulfate kinase (EC 2.7.1.25). Genes: cysC (D5S18_20295, A0A3A4KIM6)
  sulfate + ATP + H(+) = adenosine 5'-phosphosulfate + diphosphate [RHEA:18133]
  adenosine 5'-phosphosulfate + ATP = 3'-phosphoadenylyl sulfate + ADP + H(+) [RHEA:24152]
